Organism: Akanthomyces lecanii RCEF 1005. Proteins placed by automatic annotation (unreviewed entries).

Other members. Genes: LEL_05538 (A0A168G0F0), LEL_06034 (A0A168GDK0)

Pathway: terpenoid biosynthesis (secondary metabolite biosynthesis) in Akanthomyces lecanii RCEF 1005.
